# O-Antigen repeat unit biosynthesis - Spirosoma oryzicola
KEGG pathway soq00542
Organism: Spirosoma oryzicola (Prokaryotes > Bacteria > Bacteroidota > Spirosoma)
Derived from the reference map by orthology, which does not show that the pathway is active here.
Class: Metabolism > Glycan biosynthesis and metabolism

[Genes]
  LQ777_19020: undecaprenyl/decaprenyl-phosphate alpha-N-acetylglucosaminyl 1-phosphate transferase [K02851; EC 2.7.8.33, 2.7.8.35]
